Lysine degradation - Staphylococcus sp. AntiMn-1
KEGG pathway stap00310
Organism: Staphylococcus sp. AntiMn-1 (Prokaryotes > Bacteria > Bacilli > Staphylococcus)
Projected from a reference pathway through KEGG orthologs, so not all of it need apply to this organism.
Only part of this genome's gene assignments is listed here.
Class: Metabolism > Amino acid metabolism

Reactions
5-Aminopentanoate <=> 5-Oxopentanoate. 5-Aminopentanoate + 2-Oxoglutarate <=> 5-Oxopentanoate + L-Glutamate (R02274, EC 2.6.1.48). Catalysed by 4-aminobutyrate aminotransferase / (S)-3-amino-2-methylpropionate transaminase / 5-aminovalerate transaminase: AOB58_2029.
5-Oxopentanoate <=> Glutarate. 5-Oxopentanoate + NAD+ + H2O <=> Glutarate + NADH + H+ (R02401, EC 1.2.1.20). Catalysed by succinate-semialdehyde dehydrogenase / glutarate-semialdehyde dehydrogenase: AOB58_2030.
Glutaryl-CoA => Crotonoyl-CoA. Glutaryl-CoA + Electron-transferring flavoprotein <=> Crotonoyl-CoA + Reduced electron-transferring flavoprotein + CO2 (R02488, EC 1.3.8.6). Catalysed by glutaryl-CoA dehydrogenase: AOB58_1741.
Acetoacetyl-CoA => Acetyl-CoA. 2 Acetyl-CoA <=> CoA + Acetoacetyl-CoA (R00238, EC 2.3.1.9). Catalysed by acetyl-CoA C-acetyltransferase: AOB58_1356, AOB58_2188.
[Dihydrolipoyllysine-residue succinyltransferase] S-glutaryldihydrolipoyllysine => Glutaryl-CoA. Glutaryl-CoA + Enzyme N6-(dihydrolipoyl)lysine <=> CoA + [Dihydrolipoyllysine-residue succinyltransferase] S-glutaryldihydrolipoyllysine (R02571, EC 2.3.1.61). Catalysed by 2-oxoglutarate dehydrogenase E2 component (dihydrolipoamide succinyltransferase): AOB58_511.
Enzyme N6-(dihydrolipoyl)lysine => Enzyme N6-(lipoyl)lysine. Enzyme N6-(dihydrolipoyl)lysine + NAD+ <=> Enzyme N6-(lipoyl)lysine + NADH + H+ (R07618, EC 1.8.1.4). Catalysed by dihydrolipoyl dehydrogenase: AOB58_424, AOB58_903.
D-Lysine <=> 6-Amino-2-oxohexanoate. D-Lysine + 2-Oxo acid <=> 6-Amino-2-oxohexanoate + D-Amino acid (R02851, EC 2.6.1.21). Catalysed by D-alanine transaminase: AOB58_195.
4-Trimethylammoniobutanal => 4-Trimethylammoniobutanoate. 4-Trimethylammoniobutanal + NAD+ + H2O <=> 4-Trimethylammoniobutanoate + NADH + H+ (R03283, EC 1.2.1.3). Catalysed by aldehyde dehydrogenase (NAD+): AOB58_2625.
